A KEGG organism pathway
Organism: Streptomyces seoulensis (Prokaryotes > Bacteria > Actinomycetota > Streptomyces)
Genes are placed on KEGG's reference pathway by orthology. The organism may not use every step.

Reaction sequence 1
1. alpha-D-Glucose => alpha-D-Glucose 6-phosphate. ATP + alpha-D-Glucose <=> ADP + alpha-D-Glucose 6-phosphate (R01786, EC 2.7.1.2). Catalysed by glucokinase: D0Z67_07485, D0Z67_02270, D0Z67_12990, D0Z67_23685. Alternatively: Polyphosphate + alpha-D-Glucose <=> Polyphosphate + alpha-D-Glucose 6-phosphate (R02189, EC 2.7.1.63). Catalysed by polyphosphate glucokinase: D0Z67_18790.
2. alpha-D-Glucose 6-phosphate <=> D-Fructose 6-phosphate (R13199, EC 5.3.1.9). Catalysed by glucose-6-phosphate isomerase: D0Z67_24380, D0Z67_06535.
3. D-Fructose 6-phosphate => D-Fructose 1,6-bisphosphate. ATP + D-Fructose 6-phosphate <=> ADP + D-Fructose 1,6-bisphosphate (R00756, EC 2.7.1.11). Catalysed by ATP-dependent phosphofructokinase / diphosphate-dependent phosphofructokinase: D0Z67_20250, D0Z67_03180, D0Z67_07435.
4. D-Fructose 1,6-bisphosphate <=> Glycerone phosphate + D-Glyceraldehyde 3-phosphate (R01068, EC 4.1.2.13). Catalysed by fructose-bisphosphate aldolase, class II: D0Z67_02220, D0Z67_15450.
5. Glycerone phosphate <=> D-Glyceraldehyde 3-phosphate. D-Glyceraldehyde 3-phosphate <=> Glycerone phosphate (R01015, EC 5.3.1.1). Catalysed by triosephosphate isomerase (TIM): D0Z67_06555.
6. D-Glyceraldehyde 3-phosphate <=> 3-Phospho-D-glyceroyl phosphate. D-Glyceraldehyde 3-phosphate + Orthophosphate + NAD+ <=> 3-Phospho-D-glyceroyl phosphate + NADH + H+ (R01061, EC 1.2.1.12). Catalysed by glyceraldehyde 3-phosphate dehydrogenase (phosphorylating): gap (D0Z67_28460), D0Z67_00365, gap (D0Z67_06565).
7. 3-Phospho-D-glyceroyl phosphate <=> 3-Phospho-D-glycerate. ATP + 3-Phospho-D-glycerate <=> ADP + 3-Phospho-D-glyceroyl phosphate (R01512, EC 2.7.2.3). Catalysed by phosphoglycerate kinase: pgk (D0Z67_06560).
8. 3-Phospho-D-glycerate <=> 2-Phospho-D-glycerate. 2-Phospho-D-glycerate <=> 3-Phospho-D-glycerate (R01518, EC 5.4.2.11). Catalysed by 2,3-bisphosphoglycerate-dependent phosphoglycerate mutase: D0Z67_13245.
9. 2-Phospho-D-glycerate <=> Phosphoenolpyruvate. 2-Phospho-D-glycerate <=> Phosphoenolpyruvate + H2O (R00658, EC 4.2.1.11). Catalysed by enolase 1/2/3: D0Z67_11575.
10. Phosphoenolpyruvate => Pyruvate. ATP + Pyruvate <=> ADP + Phosphoenolpyruvate (R00200, EC 2.7.1.40). Catalysed by pyruvate kinase: pyk (D0Z67_20235), pyk (D0Z67_06890).

Reaction sequence 2
1. Oxaloacetate => Phosphoenolpyruvate. GTP + Oxaloacetate <=> GDP + Phosphoenolpyruvate + CO2 (R00431, EC 4.1.1.32). Catalysed by phosphoenolpyruvate carboxykinase (GTP): D0Z67_18520. Alternatively: ITP + Oxaloacetate <=> IDP + Phosphoenolpyruvate + CO2 (R00726, EC 4.1.1.32). Catalysed by phosphoenolpyruvate carboxykinase (GTP): D0Z67_18520.
2. Phosphoenolpyruvate <=> 2-Phospho-D-glycerate. Reaction R00658 (D0Z67_11575), as in step 9 of reaction sequence 1.
3. 2-Phospho-D-glycerate <=> 3-Phospho-D-glycerate. Reaction R01518 (D0Z67_13245), as in step 8 of reaction sequence 1.
4. 3-Phospho-D-glycerate <=> 3-Phospho-D-glyceroyl phosphate. Reaction R01512 (pgk), as in step 7 of reaction sequence 1.
5. 3-Phospho-D-glyceroyl phosphate <=> D-Glyceraldehyde 3-phosphate. Reaction R01061 (gap, D0Z67_00365), as in step 6 of reaction sequence 1.
6. D-Glyceraldehyde 3-phosphate <=> Glycerone phosphate. Reaction R01015 (D0Z67_06555), as in step 5 of reaction sequence 1.
7. Glycerone phosphate + D-Glyceraldehyde 3-phosphate <=> D-Fructose 1,6-bisphosphate. Reaction R01068 (D0Z67_02220, D0Z67_15450), as in step 4 of reaction sequence 1.
8. D-Fructose 1,6-bisphosphate => D-Fructose 6-phosphate. D-Fructose 1,6-bisphosphate + H2O <=> D-Fructose 6-phosphate + Orthophosphate (R00762, EC 3.1.3.11). Catalysed by fructose-1,6-bisphosphatase II: glpX (D0Z67_18760).

Reaction sequence 3
1. Pyruvate + Thiamin diphosphate => 2-(alpha-Hydroxyethyl)thiamine diphosphate. Pyruvate + Thiamin diphosphate <=> 2-(alpha-Hydroxyethyl)thiamine diphosphate + CO2 (R00014, EC 1.2.4.1). Catalysed by pyruvate dehydrogenase E1 component: aceE (D0Z67_07775), aceE (D0Z67_08490).
2. 2-(alpha-Hydroxyethyl)thiamine diphosphate + Enzyme N6-(lipoyl)lysine <=> [Dihydrolipoyllysine-residue acetyltransferase] S-acetyldihydrolipoyllysine + Thiamin diphosphate (R03270, EC 1.2.4.1). Catalysed by pyruvate dehydrogenase E1 component: aceE.
3. [Dihydrolipoyllysine-residue acetyltransferase] S-acetyldihydrolipoyllysine <=> Acetyl-CoA + Enzyme N6-(dihydrolipoyl)lysine. Acetyl-CoA + Enzyme N6-(dihydrolipoyl)lysine <=> CoA + [Dihydrolipoyllysine-residue acetyltransferase] S-acetyldihydrolipoyllysine (R02569, EC 2.3.1.12). Catalysed by pyruvate dehydrogenase E2 component (dihydrolipoyllysine-residue acetyltransferase): sucB (D0Z67_07765).
Alternative to steps 1-3: Pyruvate => Acetyl-CoA. Pyruvate + CoA + NAD+ <=> Acetyl-CoA + CO2 + NADH + H+ (R00209, EC 1.2.1.104). Catalysed by pyruvate dehydrogenase E1 component: aceE; dihydrolipoyl dehydrogenase: lpdA (D0Z67_07760); pyruvate dehydrogenase E2 component (dihydrolipoyllysine-residue acetyltransferase): sucB. Alternatively: 2 Reduced ferredoxin + Acetyl-CoA + CO2 + 2 H+ <=> 2 Oxidized ferredoxin + Pyruvate + CoA (R01196, EC 1.2.7.11). Catalysed by 2-oxoglutarate/2-oxoacid ferredoxin oxidoreductase subunit alpha: D0Z67_16965; 2-oxoglutarate/2-oxoacid ferredoxin oxidoreductase subunit beta: D0Z67_16960.
4. Enzyme N6-(dihydrolipoyl)lysine <=> Enzyme N6-(lipoyl)lysine. Enzyme N6-(dihydrolipoyl)lysine + NAD+ <=> Enzyme N6-(lipoyl)lysine + NADH + H+ (R07618, EC 1.8.1.4). Catalysed by dihydrolipoyl dehydrogenase: lpdA.

Further reactions
alpha-D-Glucose <=> beta-D-Glucose (R01602, EC 5.1.3.3). Catalysed by aldose 1-epimerase: D0Z67_08575, D0Z67_15440.
beta-D-Glucose => beta-D-Glucose 6-phosphate. ATP + beta-D-Glucose <=> ADP + beta-D-Glucose 6-phosphate (R01600, EC 2.7.1.2). Catalysed by glucokinase: D0Z67_07485, D0Z67_02270, D0Z67_12990, D0Z67_23685.
beta-D-Glucose => beta-D-Glucose 6-phosphate. Polyphosphate + beta-D-Glucose <=> Polyphosphate + beta-D-Glucose 6-phosphate (R02187, EC 2.7.1.63). Catalysed by polyphosphate glucokinase: D0Z67_18790.
alpha-D-Glucose 6-phosphate <=> beta-D-Glucose 6-phosphate (R02739, EC 5.3.1.9). Catalysed by glucose-6-phosphate isomerase: D0Z67_24380, D0Z67_06535.
alpha-D-Glucose 6-phosphate <=> beta-D-Fructose 6-phosphate (R02740, EC 5.3.1.9). Catalysed by glucose-6-phosphate isomerase: D0Z67_24380, D0Z67_06535.
D-Fructose 6-phosphate <=> D-Fructose 1,6-bisphosphate. Diphosphate + D-Fructose 6-phosphate <=> Orthophosphate + D-Fructose 1,6-bisphosphate (R00764, EC 2.7.1.90). Catalysed by ATP-dependent phosphofructokinase / diphosphate-dependent phosphofructokinase: D0Z67_20250, D0Z67_03180, D0Z67_07435.
Pyruvate <=> Phosphoenolpyruvate. ATP + Pyruvate + Orthophosphate <=> AMP + Phosphoenolpyruvate + Diphosphate (R00206, EC 2.7.9.1). Catalysed by pyruvate, orthophosphate dikinase: D0Z67_08860.
Acetate => Acetyl-CoA. ATP + Acetate + CoA <=> AMP + Diphosphate + Acetyl-CoA (R00235, EC 6.2.1.1). Catalysed by acetyl-CoA synthetase: D0Z67_23485, acs (D0Z67_15890).
Acetaldehyde <=> Acetate. Acetaldehyde + NAD+ + H2O <=> Acetate + NADH + H+ (R00710, EC 1.2.1.3). Catalysed by aldehyde dehydrogenase (NAD+): D0Z67_18250, D0Z67_25610, D0Z67_16060.
Acetaldehyde <=> Acetate. Acetaldehyde + NADP+ + H2O <=> Acetate + NADPH + H+ (R00711, EC 1.2.1.-). Catalysed by aldehyde dehydrogenase: D0Z67_02670.
Ethanol <=> Acetaldehyde. Ethanol + NADP+ <=> Acetaldehyde + NADPH + H+ (R00746, EC 1.1.1.2). Catalysed by alcohol dehydrogenase (NADP+): D0Z67_18385.
Ethanol <=> Acetaldehyde. Ethanol + NAD+ <=> Acetaldehyde + NADH + H+ (R00754, EC 1.1.1.1). Catalysed by S-(hydroxymethyl)glutathione dehydrogenase / alcohol dehydrogenase: D0Z67_05470; alcohol dehydrogenase, propanol-preferring: D0Z67_25330.
D-Glucose 1-phosphate <=> alpha-D-Glucose 6-phosphate (R00959, EC 5.4.2.2). Catalysed by phosphoglucomutase: D0Z67_28590.
D-Glucose => alpha-D-Glucose 6-phosphate. Protein N(pi)-phospho-L-histidine + D-Glucose <=> Protein histidine + alpha-D-Glucose 6-phosphate (R02738, EC 2.7.1.199). Catalysed by sugar PTS system EIIA component: D0Z67_03850.
Salicin => Salicin 6-phosphate. Protein N(pi)-phospho-L-histidine + Salicin <=> Protein histidine + Salicin 6-phosphate (R04394, EC 2.7.1.-). Catalysed by sugar PTS system EIIA component: D0Z67_03850.
Salicin 6-phosphate => beta-D-Glucose 6-phosphate. Salicin 6-phosphate + H2O <=> Salicyl alcohol + beta-D-Glucose 6-phosphate (R05134, EC 3.2.1.86). Catalysed by 6-phospho-beta-glucosidase: D0Z67_24430, D0Z67_09690.
Arbutin => Arbutin 6-phosphate. Protein N(pi)-phospho-L-histidine + Arbutin <=> Protein histidine + Arbutin 6-phosphate (R05132, EC 2.7.1.-). Catalysed by sugar PTS system EIIA component: D0Z67_03850.
Arbutin 6-phosphate => beta-D-Glucose 6-phosphate. Arbutin 6-phosphate + H2O <=> Hydroquinone + beta-D-Glucose 6-phosphate (R05133, EC 3.2.1.86). Catalysed by 6-phospho-beta-glucosidase: D0Z67_24430, D0Z67_09690.

The pathway described above: Glycolysis / Gluconeogenesis - Streptomyces seoulensis
KEGG pathway sseo00010
Class: Metabolism > Carbohydrate metabolism

Modules complete in this genome
Glycolysis, core module involving three-carbon compounds (M00002)
Gluconeogenesis, oxaloacetate => fructose-6P (M00003)
Glycolysis (Embden-Meyerhof pathway), glucose => pyruvate (M00001)
Pyruvate oxidation, pyruvate => acetyl-CoA (M00307)
